Organism: Pseudomonas palleroniana. Proteins placed by automatic annotation (unreviewed entries).

Sub-pathway: GDP-alpha-D-mannose from alpha-D-mannose 1-phosphate (GTP route)
Step 1 of 1: mannose-1-phosphate guanylyltransferase (EC 2.7.7.13); mannose-6-phosphate isomerase (EC 5.3.1.8). Genes: C9383_14200 (A0A1H5I936), C9383_15410 (A0A1H5PD06)
  alpha-D-mannose 1-phosphate + GTP + H(+) = GDP-alpha-D-mannose + diphosphate [RHEA:15229]
  D-mannose 6-phosphate = D-fructose 6-phosphate [RHEA:12356]

Pathway: GDP-alpha-D-mannose biosynthesis (nucleotide-sugar biosynthesis) in Pseudomonas palleroniana.
